DNA replication in Conchiformibius steedae

Class: Genetic information processing. Proteins placed by automatic annotation (unreviewed entries).

Member: ribonucleoside-diphosphate reductase (EC 1.17.4.1). Genes: EII21_02510 (A0A3P2A776)
  a 2'-deoxyribonucleoside 5'-diphosphate + [thioredoxin]-disulfide + H2O = a ribonucleoside 5'-diphosphate + [thioredoxin]-dithiol [RHEA:23252]
Other members. Genes: EII21_00165 (A0A3P2A9V0)
